Pathway: Pentose and glucuronate interconversions - Candidatus Thiothrix singaporensis
KEGG pathway this00040
Organism: Candidatus Thiothrix singaporensis (Prokaryotes > Bacteria > other Gammaproteobacteria > Thiothrix)
Projected from a reference pathway through KEGG orthologs, so not all of it need apply to this organism.
Class: Metabolism > Carbohydrate metabolism

Reactions:
- UDP-glucose <=> UDP-glucuronate. UDP-glucose + H2O + 2 NAD+ <=> UDP-glucuronate + 2 NADH + 2 H+ (R00286, EC 1.1.1.22). Catalysed by UDPglucose 6-dehydrogenase: HZT40_09405.
- D-Glucose 1-phosphate => UDP-glucose. UTP + D-Glucose 1-phosphate <=> Diphosphate + UDP-glucose (R00289, EC 2.7.7.9). Catalysed by UTP--glucose-1-phosphate uridylyltransferase: galU (HZT40_06240).
- D-Ribulose 5-phosphate <=> D-Xylulose 5-phosphate (R01529, EC 5.1.3.1). Catalysed by ribulose-phosphate 3-epimerase: rpe (HZT40_04680).
- D-Ribulose <=> D-Ribulose 5-phosphate. ATP + D-Ribulose <=> ADP + D-Ribulose 5-phosphate (R01526, EC 2.7.1.47). Catalysed by D-ribulokinase: HZT40_13130.
